# Bostr.12659s0060 targets

Organism: Boechera stricta
Source: PlantRegMap
Method: promoter scan with the factor's binding motif, no further support

Genes with the motif in their promoter (200):
Bostr.15697s0032, Bostr.3148s0260, Bostr.23794s0385, Bostr.13129s0474, Bostr.27991s0209, Bostr.7128s0487, Bostr.19424s0186, Bostr.26675s0002, Bostr.25993s0098, Bostr.23794s0319, Bostr.27991s0222, Bostr.23794s0606, Bostr.28625s0095, Bostr.7128s0104, Bostr.2021s0118, Bostr.13671s0137, Bostr.26833s0461, Bostr.13129s0253, Bostr.23794s0238, Bostr.19424s0187, Bostr.11793s0090, Bostr.25219s0395, Bostr.13158s0052, Bostr.29246s0020, Bostr.2983s0215,
Bostr.25993s0016, Bostr.20129s0452, Bostr.7867s0934, Bostr.20903s0181, Bostr.20129s0409, Bostr.0597s0132, Bostr.26675s0249, Bostr.11793s0041, Bostr.13129s0181, Bostr.6864s0044, Bostr.25993s0141, Bostr.7867s0856, Bostr.4824s0017, Bostr.22157s0054, Bostr.15774s0161, Bostr.12659s0385, Bostr.15654s0060, Bostr.29827s0114, Bostr.7128s0291, Bostr.24513s0191, Bostr.12659s0419, Bostr.0568s0386, Bostr.6864s0172, Bostr.26527s0424, Bostr.7867s0944,
Bostr.28625s0011, Bostr.24513s0058, Bostr.6864s0026, Bostr.3148s0264, Bostr.25463s0344, Bostr.7128s0632, Bostr.5022s0065, Bostr.12659s0079, Bostr.15774s0141, Bostr.22252s0118, Bostr.30275s0099, Bostr.7128s0446, Bostr.25993s0053, Bostr.12659s0078, Bostr.6128s0005, Bostr.25463s0166, Bostr.12659s0212, Bostr.6251s0158, Bostr.28625s0238, Bostr.8819s0187, Bostr.0568s0431, Bostr.25993s0370, Bostr.8111s0006, Bostr.29044s0050, Bostr.20129s0269,
Bostr.19424s0107, Bostr.7128s0292, Bostr.26833s0757, Bostr.0568s0343, Bostr.12302s0066, Bostr.7867s0216, Bostr.2392s0054, Bostr.6864s0212, Bostr.10199s0015, Bostr.9345s0060, Bostr.13129s0026, Bostr.7200s0040, Bostr.2128s0109, Bostr.0124s0180, Bostr.29863s0003, Bostr.20129s0100, Bostr.26959s0081, Bostr.0697s0063, Bostr.6251s0050, Bostr.0556s0081, Bostr.7867s0148, Bostr.19424s0397, Bostr.27895s0171, Bostr.2902s0227, Bostr.22252s0323,
Bostr.7128s0444, Bostr.0597s0141, Bostr.29827s0061, Bostr.25993s0502, Bostr.14419s0041, Bostr.26675s0117, Bostr.20129s0263, Bostr.25219s0077, Bostr.20129s0411, Bostr.23794s0671, Bostr.23794s0217, Bostr.19424s0481, Bostr.13158s0336, Bostr.13158s0168, Bostr.7305s0050, Bostr.26833s0570, Bostr.0556s0300, Bostr.0568s0108, Bostr.2570s0220, Bostr.29246s0011, Bostr.0556s0607, Bostr.25993s0040, Bostr.6773s0006, Bostr.7200s0023, Bostr.15654s0059,
Bostr.6864s0264, Bostr.20055s0036, Bostr.26675s0388, Bostr.2983s0166, Bostr.2570s0167, Bostr.12659s0418, Bostr.20505s0128, Bostr.1460s0103, Bostr.11585s0001, Bostr.29827s0113, Bostr.27895s0098, Bostr.10199s0005, Bostr.13158s0063, Bostr.27991s0058, Bostr.29268s0011, Bostr.26675s0084, Bostr.19427s0025, Bostr.26959s0115, Bostr.27991s0021, Bostr.14419s0016, Bostr.23794s0653, Bostr.0568s0429, Bostr.3288s0062, Bostr.19424s1150, Bostr.22252s0324,
Bostr.15697s0053, Bostr.7867s0324, Bostr.0556s0147, Bostr.28625s0222, Bostr.22252s0281, Bostr.15774s0186, Bostr.6864s0008, Bostr.7128s0313, Bostr.27991s0194, Bostr.25993s0135, Bostr.13129s0040, Bostr.0568s0387, Bostr.2128s0123, Bostr.26527s0147, Bostr.20129s0286, Bostr.20505s0099, Bostr.26833s0818, Bostr.13129s0175, Bostr.3148s0274, Bostr.20129s0276, Bostr.12722s0025, Bostr.25993s0605, Bostr.6758s0072, Bostr.6864s0160, Bostr.7128s0589,
Bostr.26675s0241, Bostr.0568s0152, Bostr.12659s0349, Bostr.22252s0231, Bostr.3640s0027, Bostr.29514s0009, Bostr.25219s0435, Bostr.0568s0279, Bostr.15697s0188, Bostr.25219s0394, Bostr.26833s0368, Bostr.26675s0397, Bostr.0124s0008, Bostr.26675s0242, Bostr.0568s0478, Bostr.2128s0046, Bostr.23794s0690, Bostr.28625s0242, Bostr.18473s0157, Bostr.12659s0082, Bostr.13129s0507, Bostr.0556s0585, Bostr.7867s1536, Bostr.26959s0364, Bostr.3640s0101
